Organism: Halobacillus karajensis. Proteins placed by automatic annotation (unreviewed entries).

Sub-pathway: UMP from uracil
Step 1 of 1: uracil phosphoribosyltransferase (EC 2.4.2.9). Genes: upp (BN983_01319, A0A024P3L3)
  UMP + diphosphate = 5-phospho-alpha-D-ribose 1-diphosphate + uracil [RHEA:13017]

Sub-pathway: UMP from uridine
Step 1 of 1: uridine/cytidine kinase (EC 2.7.1.48). Genes: udk (BN983_02714, A0A024P5T9)
  cytidine + ATP = CMP + ADP + H(+) [RHEA:24674]
  uridine + ATP = UMP + ADP + H(+) [RHEA:16825]

Pathway: UMP biosynthesis via salvage pathway (pyrimidine metabolism) in Halobacillus karajensis.
